L-cysteine biosynthesis in Allosphingosinicella humi

Class: Amino-acid biosynthesis. Proteins placed by automatic annotation (unreviewed entries).

Sub-pathway: L-cysteine from L-serine
Step 2 of 2: cysteine synthase (EC 2.5.1.47). Genes: cysK (DF286_12295, A0A2U2J5E8)
  O-acetyl-L-serine + hydrogen sulfide = L-cysteine + acetate [RHEA:14829]
